Organism: Homo sapiens

Components:
NBN (Nibrin, UniProt O60934)
FAM219A (Protein FAM219A, UniProt Q8IW50)
FBXO10 (F-box only protein 10, UniProt Q9UK96)

hu.MAP: huMAP3_08871.1
Evidence: machine learning method evidence used in automatic assertion (ECO:0008004)

Complex: Predicted complex FAM219A-FBXO10-NBN
Complex Portal accession: CPX-23372